Estrogen biosynthesis in Tetraodon nigroviridis

Class: Steroid biosynthesis. Proteins placed by automatic annotation (unreviewed entries).

Member: 17beta-estradiol 17-dehydrogenase (EC 1.1.1.62). Genes: ENSTNIG00000011702.1 (H3D2B5)
  17beta-estradiol + NADP(+) = estrone + NADPH + H(+) [RHEA:24616]
  17beta-estradiol + NAD(+) = estrone + NADH + H(+) [RHEA:24612]
